A KEGG organism pathway
Organism: Flammeovirga yaeyamensis (Prokaryotes > Bacteria > Bacteroidota > Flammeovirga)
Derived from the reference map by orthology, which does not show that the pathway is active here.

[Reaction sequence 1]
Step 1: Pyruvate => (S)-2-Acetolactate. (S)-2-Acetolactate + CO2 <=> 2 Pyruvate (R00226, EC 2.2.1.6). Catalysed by acetolactate synthase I/II/III large subunit: ilvB (KMW28_15780); acetolactate synthase I/III small subunit: ilvN (KMW28_15775).
Step 2: (S)-2-Acetolactate <=> 3-Hydroxy-3-methyl-2-oxobutanoic acid (R05071, EC 1.1.1.86). Catalysed by ketol-acid reductoisomerase: ilvC (KMW28_09395).
Step 3: 3-Hydroxy-3-methyl-2-oxobutanoic acid <=> (R)-2,3-Dihydroxy-3-methylbutanoate. (R)-2,3-Dihydroxy-3-methylbutanoate + NADP+ <=> 3-Hydroxy-3-methyl-2-oxobutanoic acid + NADPH + H+ (R04440, EC 1.1.1.86). Catalysed by ketol-acid reductoisomerase: ilvC.
- Alternative to steps 2-3: (S)-2-Acetolactate => (R)-2,3-Dihydroxy-3-methylbutanoate. (R)-2,3-Dihydroxy-3-methylbutanoate + NADP+ <=> (S)-2-Acetolactate + NADPH + H+ (R04439, EC 1.1.1.86). Catalysed by ketol-acid reductoisomerase: ilvC.
Step 4: (R)-2,3-Dihydroxy-3-methylbutanoate => 3-Methyl-2-oxobutanoic acid. (R)-2,3-Dihydroxy-3-methylbutanoate <=> 3-Methyl-2-oxobutanoic acid + H2O (R04441, EC 4.2.1.9). Catalysed by dihydroxy-acid dehydratase: ilvD (KMW28_15785).
Step 5: 3-Methyl-2-oxobutanoic acid => L-Valine. L-Valine + 2-Oxoglutarate <=> 3-Methyl-2-oxobutanoic acid + L-Glutamate (R01214, EC 2.6.1.42). Catalysed by branched-chain amino acid aminotransferase: KMW28_06990, ilvE (KMW28_15790), KMW28_17760.
Step 6: New starting compound: 2-Oxobutanoate => (S)-2-Aceto-2-hydroxybutanoate. Pyruvate + 2-Oxobutanoate <=> (S)-2-Aceto-2-hydroxybutanoate + CO2 (R08648, EC 2.2.1.6). Catalysed by acetolactate synthase I/II/III large subunit: ilvB; acetolactate synthase I/III small subunit: ilvN.
Step 7: (S)-2-Aceto-2-hydroxybutanoate <=> (R)-3-Hydroxy-3-methyl-2-oxopentanoate (R05069, EC 1.1.1.86). Catalysed by ketol-acid reductoisomerase: ilvC.
Step 8: (R)-3-Hydroxy-3-methyl-2-oxopentanoate <=> (R)-2,3-Dihydroxy-3-methylpentanoate. (R)-2,3-Dihydroxy-3-methylpentanoate + NADP+ <=> (R)-3-Hydroxy-3-methyl-2-oxopentanoate + NADPH + H+ (R05068, EC 1.1.1.86). Catalysed by ketol-acid reductoisomerase: ilvC.
Step 9: (R)-2,3-Dihydroxy-3-methylpentanoate => (S)-3-Methyl-2-oxopentanoic acid. (R)-2,3-Dihydroxy-3-methylpentanoate <=> (S)-3-Methyl-2-oxopentanoic acid + H2O (R05070, EC 4.2.1.9). Catalysed by dihydroxy-acid dehydratase: ilvD.
Step 10: (S)-3-Methyl-2-oxopentanoic acid => L-Isoleucine. L-Isoleucine + 2-Oxoglutarate <=> (S)-3-Methyl-2-oxopentanoic acid + L-Glutamate (R02199, EC 2.6.1.42). Catalysed by branched-chain amino acid aminotransferase: KMW28_06990, ilvE, KMW28_17760.

[Reaction sequence 2]
Step 1: 3-Methyl-2-oxobutanoic acid + Acetyl-CoA => alpha-Isopropylmalate. alpha-Isopropylmalate + CoA <=> Acetyl-CoA + 3-Methyl-2-oxobutanoic acid + H2O (R01213, EC 2.3.3.13). Catalysed by 2-isopropylmalate synthase: KMW28_16975.
Step 2: alpha-Isopropylmalate <=> (2R,3S)-3-Isopropylmalate. alpha-Isopropylmalate <=> 2-Isopropylmaleate + H2O (R03968, EC 4.2.1.33). Catalysed by 3-isopropylmalate/(R)-2-methylmalate dehydratase large subunit: leuC (KMW28_00935); 3-isopropylmalate/(R)-2-methylmalate dehydratase small subunit: leuD (KMW28_00930). Then: (2R,3S)-3-Isopropylmalate <=> 2-Isopropylmaleate + H2O (R04001, EC 4.2.1.33). Catalysed by 3-isopropylmalate/(R)-2-methylmalate dehydratase large subunit: leuC; 3-isopropylmalate/(R)-2-methylmalate dehydratase small subunit: leuD.
Step 3: (2R,3S)-3-Isopropylmalate => 4-Methyl-2-oxopentanoate. (2R,3S)-3-Isopropylmalate + NAD+ <=> (2S)-2-Isopropyl-3-oxosuccinate + NADH + H+ (R04426, EC 1.1.1.85). Catalysed by 3-isopropylmalate dehydrogenase: leuB (KMW28_00925). Then: 4-Methyl-2-oxopentanoate + CO2 <=> (2S)-2-Isopropyl-3-oxosuccinate (R01652). Non-enzymatic.

[Reaction sequence 3 (genes listed for only part of it)]
Step 1: Pyruvate => (R)-2-Methylmalate. Reaction R07399. No gene is listed for this step.
Step 2: (R)-2-Methylmalate => 2-Methylmaleate. (R)-2-Methylmalate <=> 2-Methylmaleate + H2O (R03896, EC 4.2.1.35). Catalysed by 3-isopropylmalate/(R)-2-methylmalate dehydratase large subunit: leuC; 3-isopropylmalate/(R)-2-methylmalate dehydratase small subunit: leuD.
Step 3: 2-Methylmaleate => D-erythro-3-Methylmalate. 2-Methylmaleate + H2O <=> D-erythro-3-Methylmalate (R03898, EC 4.2.1.35). Catalysed by 3-isopropylmalate/(R)-2-methylmalate dehydratase large subunit: leuC; 3-isopropylmalate/(R)-2-methylmalate dehydratase small subunit: leuD.
Step 4: D-erythro-3-Methylmalate => 2-Oxobutanoate. 2-Oxobutanoate + CO2 + NADH + H+ <=> D-erythro-3-Methylmalate + NAD+ (R00994, EC 1.1.1.85). Catalysed by 3-isopropylmalate dehydrogenase: leuB.

[Further reactions]
- L-Threonine => 2-Oxobutanoate. L-Threonine <=> 2-Oxobutanoate + Ammonia (R00996, EC 4.3.1.19). Catalysed by threonine dehydratase: ilvA (KMW28_15770).
- 3-Methyl-2-oxobutanoic acid => L-Valine. L-Valine + H2O + NAD+ <=> 3-Methyl-2-oxobutanoic acid + Ammonia + NADH + H+ (R01434, EC 1.4.1.9). Catalysed by leucine dehydrogenase: KMW28_02665.
- (S)-3-Methyl-2-oxopentanoic acid => L-Isoleucine. L-Isoleucine + NAD+ + H2O <=> (S)-3-Methyl-2-oxopentanoic acid + Ammonia + NADH + H+ (R02196, EC 1.4.1.9). Catalysed by leucine dehydrogenase: KMW28_02665.
- L-Leucine <=> 4-Methyl-2-oxopentanoate. L-Leucine + H2O + NAD+ <=> 4-Methyl-2-oxopentanoate + Ammonia + NADH + H+ (R01088, EC 1.4.1.9). Catalysed by leucine dehydrogenase: KMW28_02665.
- L-Leucine <=> 4-Methyl-2-oxopentanoate. L-Leucine + 2-Oxoglutarate <=> 4-Methyl-2-oxopentanoate + L-Glutamate (R01090, EC 2.6.1.42). Catalysed by branched-chain amino acid aminotransferase: KMW28_06990, ilvE, KMW28_17760.

The pathway described above: Valine, leucine and isoleucine biosynthesis - Flammeovirga yaeyamensis
KEGG pathway fya00290
Class: Metabolism > Amino acid metabolism

[Modules complete in this genome]
- Valine/isoleucine biosynthesis, pyruvate => valine / 2-oxobutanoate => isoleucine (M00019)
- Isoleucine biosynthesis, threonine => 2-oxobutanoate => isoleucine (M00570)
- Leucine biosynthesis, 2-oxoisovalerate => 2-oxoisocaproate (M00432)
